MapMan bin: RNA processing > pre-mRNA splicing > spliceosome assembly and disassembly > RNA helicase activities > RNA helicase (Prp5)
Species: Populus trichocarpa
Database: MapMan bin assignment (PLAZA 5.0)
Identifier: 16.2.7.1.2
Parent bin: RNA processing > pre-mRNA splicing > spliceosome assembly and disassembly > RNA helicase activities

Genes assigned to this bin (2):
- LOC7471740 (DEAD-box ATP-dependent RNA helicase 42)
- LOC7494729 (DEAD-box ATP-dependent RNA helicase 42)
